L-isoleucine biosynthesis in Bacteroides salyersiae CL02T12C01

Class: Amino-acid biosynthesis. Proteins placed by automatic annotation (unreviewed entries).

Sub-pathway: L-isoleucine from 2-oxobutanoate
Step 1 of 4: acetolactate synthase (EC 2.2.1.6). Genes: HMPREF1071_04237 (I9H9U3), HMPREF1071_04236 (I9SL01)
  2 pyruvate + H(+) = (2S)-2-acetolactate + CO2 [RHEA:25249]
Step 3 of 4: dihydroxy-acid dehydratase (EC 4.2.1.9). Genes: ilvD (HMPREF1071_04235, I8Y2B6)
  (2R)-2,3-dihydroxy-3-methylbutanoate = 3-methyl-2-oxobutanoate + H2O [RHEA:24809]
  (2R,3R)-2,3-dihydroxy-3-methylpentanoate = (S)-3-methyl-2-oxopentanoate + H2O [RHEA:27694]
Step 4 of 4: branched-chain-amino-acid transaminase (EC 2.6.1.42). Genes: HMPREF1071_04457 (I9SIZ6)
  L-leucine + 2-oxoglutarate = 4-methyl-2-oxopentanoate + L-glutamate [RHEA:18321]
  L-isoleucine + 2-oxoglutarate = (S)-3-methyl-2-oxopentanoate + L-glutamate [RHEA:24801]
  L-valine + 2-oxoglutarate = 3-methyl-2-oxobutanoate + L-glutamate [RHEA:24813]

Not placed at a step:
Other members. Genes: HMPREF1071_04239 (I9SKA8)
